L-homocysteine biosynthesis in Aspergillus wentii DTO 134E9

Class: Amino-acid biosynthesis. Proteins placed by automatic annotation (unreviewed entries).

Sub-pathway: L-homocysteine from S-adenosyl-L-homocysteine
Step 1 of 1: adenosylhomocysteinase (EC 3.13.2.1). Genes: ASPWEDRAFT_735561 (A0A1L9RV88)
  S-adenosyl-L-homocysteine + H2O = L-homocysteine + adenosine [RHEA:21708]
